# Glycolysis / Gluconeogenesis - Campylobacter hepaticus
KEGG pathway chw00010
Organism: Campylobacter hepaticus (Prokaryotes > Bacteria > Campylobacterota > Campylobacter)
Projected from a reference pathway through KEGG orthologs, so not all of it need apply to this organism.
Only part of this genome's gene assignments is listed here.
Class: Metabolism > Carbohydrate metabolism

Gluconeogenesis, oxaloacetate => fructose-6P (module M00003, complete in this genome)
1. Oxaloacetate => Phosphoenolpyruvate. ATP + Oxaloacetate <=> ADP + Phosphoenolpyruvate + CO2 (R00341, EC 4.1.1.49). Catalysed by phosphoenolpyruvate carboxykinase (ATP): pckA (A2J15_002230).
2. Phosphoenolpyruvate <=> 2-Phospho-D-glycerate. Reaction R00658.
3. 2-Phospho-D-glycerate <=> 3-Phospho-D-glycerate (R01518, EC 5.4.2.12). Catalysed by 2,3-bisphosphoglycerate-independent phosphoglycerate mutase: A2J15_000130.
4. 3-Phospho-D-glycerate <=> 3-Phospho-D-glyceroyl phosphate. ATP + 3-Phospho-D-glycerate <=> ADP + 3-Phospho-D-glyceroyl phosphate (R01512, EC 2.7.2.3). Catalysed by phosphoglycerate kinase: pgk (A2J15_004745).
5. 3-Phospho-D-glyceroyl phosphate <=> D-Glyceraldehyde 3-phosphate. D-Glyceraldehyde 3-phosphate + Orthophosphate + NAD+ <=> 3-Phospho-D-glyceroyl phosphate + NADH + H+ (R01061, EC 1.2.1.12). Catalysed by glyceraldehyde 3-phosphate dehydrogenase (phosphorylating): gap (A2J15_004750).
6. D-Glyceraldehyde 3-phosphate <=> Glycerone phosphate. Reaction R01015.
7. Glycerone phosphate + D-Glyceraldehyde 3-phosphate <=> D-Fructose 1,6-bisphosphate. Reaction R01068.
8. D-Fructose 1,6-bisphosphate => D-Fructose 6-phosphate. D-Fructose 1,6-bisphosphate + H2O <=> D-Fructose 6-phosphate + Orthophosphate (R00762, EC 3.1.3.11). Catalysed by fructose-1,6-bisphosphatase I: A2J15_002600.

Further reactions
* alpha-D-Glucose => alpha-D-Glucose 6-phosphate. ATP + alpha-D-Glucose <=> ADP + alpha-D-Glucose 6-phosphate (R01786, EC 2.7.1.2). Catalysed by glucokinase: A2J15_002975.
* Phosphoenolpyruvate => Pyruvate. ATP + Pyruvate <=> ADP + Phosphoenolpyruvate (R00200, EC 2.7.1.40). Catalysed by pyruvate kinase: pyk (A2J15_007465).
* Pyruvate <=> Acetyl-CoA. 2 Reduced ferredoxin + Acetyl-CoA + CO2 + 2 H+ <=> 2 Oxidized ferredoxin + Pyruvate + CoA (R01196, EC 1.2.7.1, 1.2.7.11). Catalysed by 2-oxoglutarate/2-oxoacid ferredoxin oxidoreductase subunit alpha: A2J15_004420; 2-oxoglutarate/2-oxoacid ferredoxin oxidoreductase subunit beta: A2J15_004415; pyruvate-ferredoxin/flavodoxin oxidoreductase: nifJ (A2J15_003840).
* beta-D-Glucose => beta-D-Glucose 6-phosphate. ATP + beta-D-Glucose <=> ADP + beta-D-Glucose 6-phosphate (R01600, EC 2.7.1.2). Catalysed by glucokinase: A2J15_002975.
* Ethanol <=> Acetaldehyde. Ethanol + NADP+ <=> Acetaldehyde + NADPH + H+ (R00746, EC 1.1.1.2). Catalysed by alcohol dehydrogenase (NADP+): A2J15_004130.
* Ethanol <=> Acetaldehyde. Ethanol + NAD+ <=> Acetaldehyde + NADH + H+ (R00754, EC 1.1.1.1). Catalysed by alcohol dehydrogenase, propanol-preferring: adhP (A2J15_000970).

Modules complete in this genome
* Glycolysis, core module involving three-carbon compounds (M00002)
* Gluconeogenesis, oxaloacetate => fructose-6P (M00003)
* Pyruvate oxidation, pyruvate => acetyl-CoA (M00307)
